Cell cycle organisation > DNA replication > preinitiation > MCM replicative DNA helicase complex > associated component ETG1
Quercus lobata, MapMan bin assignment (PLAZA 5.0)

Identifier: 13.2.1.2.7
Parent bin: Cell cycle organisation > DNA replication > preinitiation > MCM replicative DNA helicase complex

Genes assigned to this bin (1):
- ETG1 (E2F target protein 1 (ETG1))
